A KEGG organism pathway
Organism: Lentibacillus sp. CBA3610 (Prokaryotes > Bacteria > Bacilli > Lentibacillus)
The steps and any description are KEGG's general ones. This genome's genes are matched to them by orthology.
Only part of this genome's gene assignments is listed here.

[Genes]
flgB (Len3610_04855): flagellar basal-body rod protein FlgB [K02387]
flgC (Len3610_04860): flagellar basal-body rod protein FlgC [K02388]
flgD (Len3610_04905): flagellar basal-body rod modification protein FlgD [K02389]
flgG (Len3610_04915): flagellar hook protein FlgE [K02390]
flgK (Len3610_10375): flagellar hook-associated protein 1 [K02396]
flgL (Len3610_10370): flagellar hook-associated protein 3 FlgL [K02397]
flgM (Len3610_10385): negative regulator of flagellin synthesis FlgM [K02398]
flhA (Len3610_04970): flagellar biosynthesis protein FlhA [K02400]
flhB (Len3610_04965): flagellar biosynthesis protein FlhB [K02401]
fliE (Len3610_04865): flagellar hook-basal body complex protein FliE [K02408]
fliF (Len3610_04870): flagellar M-ring protein FliF [K02409]
fliG (Len3610_04875): flagellar motor switch protein FliG [K02410]
fliH (Len3610_04880): flagellar assembly protein FliH [K02411]
fliI (Len3610_04885): flagellum-specific ATP synthase [K02412; EC 7.4.2.8]
fliJ (Len3610_04890): flagellar protein FliJ [K02413]
fliL (Len3610_04925): flagellar protein FliL [K02415]
fliM (Len3610_04930): flagellar motor switch protein FliM [K02416]
fliY (Len3610_04935): flagellar motor switch protein FliN [K02417]
fliP (Len3610_04950): flagellar biosynthesis protein FliP [K02419]
fliQ (Len3610_04955): flagellar biosynthesis protein FliQ [K02420]
fliR (Len3610_04960): flagellar biosynthesis protein FliR [K02421]
fliS (Len3610_10345): flagellar secretion chaperone FliS [K02422]
motP (Len3610_09015): chemotaxis protein MotA [K02556]
motB (Len3610_09010): chemotaxis protein MotB [K02557]
rpoD (Len3610_07625): RNA polymerase primary sigma factor [K03086]

This pathway is Flagellar assembly - Lentibacillus sp. CBA3610.
KEGG pathway lex02040
Class: Cellular Processes > Cell motility
